Coenzyme F0 biosynthesis in Rhizorhabdus histidinilytica

Class: Cofactor biosynthesis. Proteins placed by automatic annotation (unreviewed entries).

Member: 5-amino-6-(D-ribitylamino)uracil--L-tyrosine 4-hydroxyphenyl transferase (EC 2.5.1.147); 7,8-didemethyl-8-hydroxy-5-deazariboflavin synthase (EC 4.3.1.32). Genes: SAMN06295920_1154 (A0A1T5GHP4)
  5-amino-6-(D-ribitylamino)uracil + L-tyrosine + S-adenosyl-L-methionine = 5-amino-5-(4-hydroxybenzyl)-6-(D-ribitylimino)-5,6-dihydrouracil + 2-iminoacetate + 5'-deoxyadenosine + L-methionine + H(+) [RHEA:55200]
  5-amino-5-(4-hydroxybenzyl)-6-(D-ribitylimino)-5,6-dihydrouracil + S-adenosyl-L-methionine = 7,8-didemethyl-8-hydroxy-5-deazariboflavin + 5'-deoxyadenosine + L-methionine + NH4(+) + H(+) [RHEA:55204]
